A KEGG organism pathway
Organism: Edaphobacter paludis (Prokaryotes > Bacteria > Acidobacteriota > Edaphobacter)
The steps and any description are KEGG's general ones. This genome's genes are matched to them by orthology.
Only part of this genome's gene assignments is listed here.

## Reaction sequence 1 (genes listed for only part of it)
Step 1: Acetyl-[acyl-carrier protein] + Malonyl-[acyl-carrier protein] => Acetoacetyl-[acp]. Acetyl-[acyl-carrier protein] + Malonyl-[acyl-carrier protein] <=> Acetoacetyl-[acp] + CO2 + Acyl-carrier protein (R04355, EC 2.3.1.179). Catalysed by 3-oxoacyl-[acyl-carrier-protein] synthase II: fabF (P4G45_16400).
Step 2: Acetoacetyl-[acp] <=> (3R)-3-Hydroxybutanoyl-[acyl-carrier protein]. (3R)-3-Hydroxybutanoyl-[acyl-carrier protein] + NADP+ <=> Acetoacetyl-[acp] + NADPH + H+ (R04533, EC 1.1.1.100). Catalysed by 3-oxoacyl-[acyl-carrier protein] reductase: fabG (P4G45_13120).
Step 3: (3R)-3-Hydroxybutanoyl-[acyl-carrier protein] <=> But-2-enoyl-[acyl-carrier protein]. (3R)-3-Hydroxybutanoyl-[acyl-carrier protein] <=> But-2-enoyl-[acyl-carrier protein] + H2O (R04428, EC 4.2.1.59). Catalysed by 3-hydroxyacyl-[acyl-carrier-protein] dehydratase: fabZ (P4G45_02020).
Step 4: But-2-enoyl-[acyl-carrier protein] <=> Butyryl-[acp]. Reaction R04429 or R04430.
Step 5: Butyryl-[acp] + Malonyl-[acyl-carrier protein] => 3-Oxohexanoyl-[acp]. Butyryl-[acp] + Malonyl-[acyl-carrier protein] <=> 3-Oxohexanoyl-[acp] + CO2 + Acyl-carrier protein (R04952, EC 2.3.1.179). Catalysed by 3-oxoacyl-[acyl-carrier-protein] synthase II: fabF.
Step 6: 3-Oxohexanoyl-[acp] <=> (3R)-3-Hydroxyhexanoyl-[acyl-carrier protein]. (3R)-3-Hydroxyhexanoyl-[acyl-carrier protein] + NADP+ <=> 3-Oxohexanoyl-[acp] + NADPH + H+ (R04953, EC 1.1.1.100). Catalysed by 3-oxoacyl-[acyl-carrier protein] reductase: fabG.
Step 7: (3R)-3-Hydroxyhexanoyl-[acyl-carrier protein] <=> trans-Hex-2-enoyl-[acp]. (3R)-3-Hydroxyhexanoyl-[acyl-carrier protein] <=> trans-Hex-2-enoyl-[acp] + H2O (R04954, EC 4.2.1.59). Catalysed by 3-hydroxyacyl-[acyl-carrier-protein] dehydratase: fabZ.
Step 8: trans-Hex-2-enoyl-[acp] <=> Hexanoyl-[acp]. Reaction R04955 or R04956.
Step 9: Hexanoyl-[acp] + Malonyl-[acyl-carrier protein] => 3-Oxooctanoyl-[acp]. Hexanoyl-[acp] + Malonyl-[acyl-carrier protein] <=> 3-Oxooctanoyl-[acp] + CO2 + Acyl-carrier protein (R04957, EC 2.3.1.179). Catalysed by 3-oxoacyl-[acyl-carrier-protein] synthase II: fabF.
Step 10: 3-Oxooctanoyl-[acp] <=> (3R)-3-Hydroxyoctanoyl-[acyl-carrier protein]. (3R)-3-Hydroxyoctanoyl-[acyl-carrier protein] + NADP+ <=> 3-Oxooctanoyl-[acp] + NADPH + H+ (R04536, EC 1.1.1.100). Catalysed by 3-oxoacyl-[acyl-carrier protein] reductase: fabG.
Step 11: (3R)-3-Hydroxyoctanoyl-[acyl-carrier protein] <=> trans-Oct-2-enoyl-[acp]. (3R)-3-Hydroxyoctanoyl-[acyl-carrier protein] <=> trans-Oct-2-enoyl-[acp] + H2O (R04537, EC 4.2.1.59). Catalysed by 3-hydroxyacyl-[acyl-carrier-protein] dehydratase: fabZ.
Step 12: trans-Oct-2-enoyl-[acp] <=> Octanoyl-[acp]. Reaction R04958 or R04959.
Step 13: Octanoyl-[acp] + Malonyl-[acyl-carrier protein] => 3-Oxodecanoyl-[acp]. Octanoyl-[acp] + Malonyl-[acyl-carrier protein] <=> 3-Oxodecanoyl-[acp] + CO2 + Acyl-carrier protein (R04960, EC 2.3.1.179). Catalysed by 3-oxoacyl-[acyl-carrier-protein] synthase II: fabF.
Step 14: 3-Oxodecanoyl-[acp] <=> (3R)-3-Hydroxydecanoyl-[acyl-carrier protein]. (3R)-3-Hydroxydecanoyl-[acyl-carrier protein] + NADP+ <=> 3-Oxodecanoyl-[acp] + NADPH (R04534, EC 1.1.1.100). Catalysed by 3-oxoacyl-[acyl-carrier protein] reductase: fabG.
Step 15: (3R)-3-Hydroxydecanoyl-[acyl-carrier protein] <=> trans-Dec-2-enoyl-[acp]. (3R)-3-Hydroxydecanoyl-[acyl-carrier protein] <=> trans-Dec-2-enoyl-[acp] + H2O (R04535, EC 4.2.1.59). Catalysed by 3-hydroxyacyl-[acyl-carrier-protein] dehydratase: fabZ.
Step 16: trans-Dec-2-enoyl-[acp] <=> Decanoyl-[acp]. Reaction R04961 or R04962.
Step 17: Decanoyl-[acp] + Malonyl-[acyl-carrier protein] => 3-Oxododecanoyl-[acp]. Decanoyl-[acp] + Malonyl-[acyl-carrier protein] <=> 3-Oxododecanoyl-[acp] + CO2 + Acyl-carrier protein (R04963, EC 2.3.1.179). Catalysed by 3-oxoacyl-[acyl-carrier-protein] synthase II: fabF.
Step 18: 3-Oxododecanoyl-[acp] <=> (3R)-3-Hydroxydodecanoyl-[acyl-carrier protein]. (3R)-3-Hydroxydodecanoyl-[acyl-carrier protein] + NADP+ <=> 3-Oxododecanoyl-[acp] + NADPH + H+ (R04964, EC 1.1.1.100). Catalysed by 3-oxoacyl-[acyl-carrier protein] reductase: fabG.
Step 19: (3R)-3-Hydroxydodecanoyl-[acyl-carrier protein] <=> trans-Dodec-2-enoyl-[acp]. (3R)-3-Hydroxydodecanoyl-[acyl-carrier protein] <=> trans-Dodec-2-enoyl-[acp] + H2O (R04965, EC 4.2.1.59). Catalysed by 3-hydroxyacyl-[acyl-carrier-protein] dehydratase: fabZ.
Step 20: trans-Dodec-2-enoyl-[acp] <=> Dodecanoyl-[acyl-carrier protein]. Reaction R04724 or R04725.
Step 21: Dodecanoyl-[acyl-carrier protein] + Malonyl-[acyl-carrier protein] => 3-Oxotetradecanoyl-[acp]. Dodecanoyl-[acyl-carrier protein] + Malonyl-[acyl-carrier protein] <=> 3-Oxotetradecanoyl-[acp] + CO2 + Acyl-carrier protein (R04726, EC 2.3.1.179). Catalysed by 3-oxoacyl-[acyl-carrier-protein] synthase II: fabF.
Step 22: 3-Oxotetradecanoyl-[acp] <=> (3R)-3-Hydroxytetradecanoyl-[acyl-carrier protein]. (3R)-3-Hydroxytetradecanoyl-[acyl-carrier protein] + NADP+ <=> 3-Oxotetradecanoyl-[acp] + NADPH + H+ (R04566, EC 1.1.1.100). Catalysed by 3-oxoacyl-[acyl-carrier protein] reductase: fabG.
Step 23: (3R)-3-Hydroxytetradecanoyl-[acyl-carrier protein] <=> trans-Tetradec-2-enoyl-[acp]. (3R)-3-Hydroxytetradecanoyl-[acyl-carrier protein] <=> trans-Tetradec-2-enoyl-[acp] + H2O (R04568, EC 4.2.1.59). Catalysed by 3-hydroxyacyl-[acyl-carrier-protein] dehydratase: fabZ.
Step 24: trans-Tetradec-2-enoyl-[acp] <=> Tetradecanoyl-[acp]. Reaction R04966 or R04967.
Step 25: Tetradecanoyl-[acp] + Malonyl-[acyl-carrier protein] => 3-Oxohexadecanoyl-[acp]. Tetradecanoyl-[acp] + Malonyl-[acyl-carrier protein] <=> 3-Oxohexadecanoyl-[acp] + CO2 + Acyl-carrier protein (R04968, EC 2.3.1.179). Catalysed by 3-oxoacyl-[acyl-carrier-protein] synthase II: fabF.
Step 26: 3-Oxohexadecanoyl-[acp] <=> (3R)-3-Hydroxypalmitoyl-[acyl-carrier protein]. (3R)-3-Hydroxypalmitoyl-[acyl-carrier protein] + NADP+ <=> 3-Oxohexadecanoyl-[acp] + NADPH + H+ (R04543, EC 1.1.1.100). Catalysed by 3-oxoacyl-[acyl-carrier protein] reductase: fabG.
Step 27: (3R)-3-Hydroxypalmitoyl-[acyl-carrier protein] <=> trans-Hexadec-2-enoyl-[acp]. (3R)-3-Hydroxypalmitoyl-[acyl-carrier protein] <=> trans-Hexadec-2-enoyl-[acp] + H2O (R04544, EC 4.2.1.59). Catalysed by 3-hydroxyacyl-[acyl-carrier-protein] dehydratase: fabZ.
Step 28: trans-Hexadec-2-enoyl-[acp] <=> Hexadecanoyl-[acp]. Reaction R04969 or R04970.

## Further reactions
Acetyl-CoA <=> Malonyl-CoA. ATP + Acetyl-CoA + HCO3- <=> ADP + Orthophosphate + Malonyl-CoA (R00742, EC 6.4.1.2). Catalysed by acetyl-CoA carboxylase, biotin carboxylase subunit: accC (P4G45_11200), accC (P4G45_16475); acetyl-CoA carboxylase carboxyl transferase subunit beta: accD (P4G45_00145); acetyl-CoA carboxylase biotin carboxyl carrier protein: accB (P4G45_11205).
Malonyl-CoA => Malonyl-[acyl-carrier protein]. Malonyl-CoA + Acyl-carrier protein <=> CoA + Malonyl-[acyl-carrier protein] (R01626, EC 2.3.1.39). Catalysed by [acyl-carrier-protein] S-malonyltransferase: fabD (P4G45_14855).
Hexadecanoic acid => Palmitoyl-CoA. ATP + Hexadecanoic acid + CoA <=> AMP + Palmitoyl-CoA + Diphosphate (R01280, EC 6.2.1.3). Catalysed by long-chain-fatty-acid---CoA ligase: P4G45_12435.
Acyl-[acyl-carrier protein] + Malonyl-[acyl-carrier protein] => 3-Oxoacyl-[acyl-carrier protein]. Acyl-[acyl-carrier protein] + Malonyl-[acyl-carrier protein] <=> 3-Oxoacyl-[acyl-carrier protein] + CO2 + Acyl-carrier protein (R02768, EC 2.3.1.179). Catalysed by 3-oxoacyl-[acyl-carrier-protein] synthase II: fabF.
3-Oxoacyl-[acyl-carrier protein] <=> (3R)-3-Hydroxyacyl-[acyl-carrier protein]. (3R)-3-Hydroxyacyl-[acyl-carrier protein] + NADP+ <=> 3-Oxoacyl-[acyl-carrier protein] + NADPH + H+ (R02767, EC 1.1.1.100). Catalysed by 3-oxoacyl-[acyl-carrier protein] reductase: fabG.
(3R)-3-Hydroxyacyl-[acyl-carrier protein] <=> trans-2,3-Dehydroacyl-[acyl-carrier protein]. (3R)-3-Hydroxyacyl-[acyl-carrier protein] <=> trans-2,3-Dehydroacyl-[acyl-carrier protein] + H2O (R10208, EC 4.2.1.59). Catalysed by 3-hydroxyacyl-[acyl-carrier-protein] dehydratase: fabZ.
Hexadecanoyl-[acp] + Malonyl-[acyl-carrier protein] => 3-Oxostearoyl-[acp]. Hexadecanoyl-[acp] + Malonyl-[acyl-carrier protein] <=> 3-Oxostearoyl-[acp] + Acyl-carrier protein + CO2 (R07762, EC 2.3.1.179). Catalysed by 3-oxoacyl-[acyl-carrier-protein] synthase II: fabF.
3-Oxostearoyl-[acp] <=> (3R)-3-Hydroxyoctadecanoyl-[acyl-carrier protein]. 3-Oxostearoyl-[acp] + NADPH + H+ <=> (3R)-3-Hydroxyoctadecanoyl-[acyl-carrier protein] + NADP+ (R07763, EC 1.1.1.100). Catalysed by 3-oxoacyl-[acyl-carrier protein] reductase: fabG.
(3R)-3-Hydroxyoctadecanoyl-[acyl-carrier protein] <=> (2E)-Octadecenoyl-[acp]. (3R)-3-Hydroxyoctadecanoyl-[acyl-carrier protein] <=> (2E)-Octadecenoyl-[acp] + H2O (R07764, EC 2.3.1.-, 4.2.1.-). Catalysed by 3-hydroxyacyl-[acyl-carrier-protein] dehydratase: fabZ.
Long-chain fatty acid => Long-chain acyl-CoA. ATP + Long-chain fatty acid + CoA <=> AMP + Diphosphate + Long-chain acyl-CoA (R00390, EC 6.2.1.3). Catalysed by long-chain-fatty-acid---CoA ligase: P4G45_12435.

The pathway described above: Fatty acid biosynthesis - Edaphobacter paludis
KEGG pathway epl00061
Class: Metabolism > Lipid metabolism

## Modules complete in this genome
beta-Oxidation, acyl-CoA synthesis (M00086)
Fatty acid biosynthesis, elongation (M00083)
